Organism: Rattus norvegicus (translated from human by orthology)
Evidence: text mining, prediction, high-throughput screens or automatic expansion of pathway diagrams; not curated as such by hand

Text-mined or predicted regulation:
A0A8I5ZRK0 induces transcription of [this gene product] [ExTRI; PMID 24086532]
Transcription factors without a cited paper, each regulates transcription of [this gene product]: A0A8I5ZMQ8, Ets1, Fos, Foxa1, Mitf, Tfap2c, Tp53, Zfp263 [PAZAR, DoRothEA confidence D]

Target: Ddx11
Identifier: A0A0G2K8J3